A KEGG organism pathway
Organism: Aspergillus fischeri (Eukaryotes > Fungi > Ascomycetes > Eurotiomycetes)
Genes are placed on KEGG's reference pathway by orthology. The organism may not use every step.

Interactions and regulation (reference wiring, genes placed by orthology)
- NFIA_108160 [RAB5B] binds NFIA_078610 [PIK3C3].
- The complex of NFIA_075490 [DYNC1H]/NFIA_097200 [DYNC1I]/NFIA_078770 [DYNC1LI] + NFIA_075160 [RAB7A] binds the complex of NFIA_022070 [TUBA]/NFIA_090230 [TUBA] + NFIA_014730 [TUBB]/NFIA_112720 [TUBB].
- NFIA_022070 [TUBA]/NFIA_090230 [TUBA] binds NFIA_014730 [TUBB]/NFIA_112720 [TUBB].

Genes
- NFIA_050680: protein transport protein sec22 [K08517]
- NFIA_103790: guanine nucleotide exchange factor Vps9, putative [K20131]
- NFIA_108160: RAB GTPase Ypt5, putative [K07888]
- NFIA_078610: phosphoinositide 3-kinase, putative [K00914; EC 2.7.1.137]
- NFIA_081460: vacuolar sorting-associated protein (Vps27), putative [K12182]
- NFIA_039710: ATP synthase alpha subunit vacuolar [K02145; EC 7.1.2.2]
- NFIA_088410: V-type ATPase,
- NFIA_014830: vacuolar ATP synthase subunit c [K02148]
- NFIA_075380: vacuolar ATP synthase subunit D, putative [K02149]
- NFIA_048300: ATP synthase subunit E, putative [K02150]
- NFIA_086600: V-type ATPase F subunit, putative [K02151]
- NFIA_114760: conserved hypothetical protein [K02152]
- NFIA_105210: vacuolar ATPase 98 kDa subunit, putative [K02154]
- NFIA_063970: vacuolar ATP synthase subunit d, putative [K02146]
- NFIA_014960: Vacuolar ATP synthase subunit H, putative [K02144]
- NFIA_064920: vacuolar ATP synthase 16 kDa proteolipid subunit, putative [K02155]
- NFIA_078720: vacuolar ATPase proteolipid subunit c, putative [K02155]
- NFIA_090790: V-ATPase proteolipid subunit Ppa1, putative [K03661]
- NFIA_081730: SAND protein protein [K20195]
- NFIA_075160: Rab small monomeric GTPase Rab7, putative [K07897; EC 3.6.5.2]
- NFIA_075490: dynein heavy chain [K10413]
- NFIA_097200: dynein intermediate chain, putative [K10415]
- NFIA_078770: conserved hypothetical protein [K10416]
- NFIA_019910: dynein light chain type 1, putative [K10418]
- NFIA_088640: dynactin, putative [K04648]
- NFIA_066570: dynactin Arp1 p62 subunit RO2, putative [K10426]
- NFIA_065210: conserved hypothetical protein [K10427]
- NFIA_102960: actin-related protein ArpA [K16575]
- NFIA_022070: tubulin alpha-1 subunit [K07374]
- NFIA_090230: tubulin subunit [K07374]
- NFIA_014730: tubulin beta chain [K07375]
- NFIA_112720: tubulin beta chain [K07375]
- NFIA_027030: vacuolar morphogenesis protein AvaB, putative [K20183]
- NFIA_056190: vacuolar protein sorting protein (VPS11), putative [K20179]
- NFIA_066070: vacuolar assembly protein, putative [K20184]
- NFIA_073440: vacuolar protein sorting vps16, putative [K20180]
- NFIA_036680: vacuolar protein sorting protein DigA [K20181]
- NFIA_088930: vacuolar sorting protein, putative [K20182]
- NFIA_053120: 1-phosphatidylinositol-3-phosphate 5-kinase (Fab1), putative [K00921; EC 2.7.1.150]
- NFIA_019010: vacuolar sorting receptor (Mrl1), putative [K10089]
- NFIA_079170: protein transport protein Sec61 alpha subunit, putative [K10956]
- NFIA_019850: translocon protein Sec61beta, putative [K09481]
- NFIA_070350: protein translocase, putative [K07342]
- NFIA_103480: calnexin [K08054]
- NFIA_070960: Rho GTPase Rac, putative [K04392]
- NFIA_097940: autophagy protein Apg6, putative [K08334]
- NFIA_073720: UV radiation resistance protein (UVRAG), putative [K21249]
- NFIA_056890: protein kinase (VPS15), putative [K08333; EC 2.7.11.1]
- NFIA_017280: autophagic death protein Aut7/IDI-7, putative [K08341]
- NFIA_071850: peptidase family C54 protein [K08342; EC 3.4.22.-]
- NFIA_052680: autophagy protein Apg5, putative [K08339]
- NFIA_054850: autophagy protein Apg12, putative [K08336]
- NFIA_083040: autophagy ubiquitin-activating enzyme ApgG, putative [K08337]
- NFIA_079130: autophagocytosis protein Aut1, putative [K08343]
- NFIA_056970: synaptobrevin-like protein Sybl1, putative [K08515]
- NFIA_035460: alkaline phosphatase [K01077; EC 3.1.3.1]

The pathway described above: Phagosome - Aspergillus fischeri
KEGG pathway nfi04145
Class: Cellular Processes > Transport and catabolism

Phagocytosis is the process of taking in relatively large particles by a cell, and is a central mechanism in the tissue remodeling, inflammation, and defense against infectious agents. A phagosome is formed when the specific receptors on the phagocyte surface recognize ligands on the particle surface. After formation, nascent phagosomes progressively acquire digestive characteristics. This maturation of phagosomes involves regulated interaction with the other membrane organelles, including recycling endosomes, late endosomes and lysosomes. The fusion of phagosomes and lysosomes releases toxic products that kill most bacteria and degrade them into fragments. However, some bacteria have strategies to escape the bactericidal mechanisms associated with phagocytosis and survive within host phagocytes.
